Pyrimidine metabolism - Methylosinus sporium
KEGG pathway mspr00240
Organism: Methylosinus sporium (Prokaryotes > Bacteria > Alphaproteobacteria > Methylosinus)
Genes are placed on KEGG's reference pathway by orthology. The organism may not use every step.
Only part of this genome's gene assignments is listed here.
Class: Metabolism > Nucleotide metabolism

[Pyrimidine deoxyribonucleotide biosynthesis, UDP => dTTP (module M00938, partly present)]
(1) UDP => dUDP. Reaction R02018.
(2) dUDP <=> dUTP. ATP + dUDP <=> ADP + dUTP (R02331, EC 2.7.4.6). Catalysed by nucleoside-diphosphate kinase: ndk (MSP5_000739).
(3) dUTP => dUMP. dUTP + H2O <=> dUMP + Diphosphate (R02100, EC 3.6.1.23). Catalysed by dUTP diphosphatase: dut (MSP5_003963).
(4) dUMP => dTMP. 5,10-Methylenetetrahydrofolate + dUMP + NADPH + H+ <=> Tetrahydrofolate + dTMP + NADP+ (R06613, EC 2.1.1.148). Catalysed by thymidylate synthase (FAD): thyX (MSP5_003705).
(5) dTMP => dTDP. ATP + dTMP <=> ADP + dTDP (R02094, EC 2.7.4.9). Catalysed by dTMP kinase: tmk (MSP5_000844).
(6) dTDP <=> dTTP. ATP + dTDP <=> ADP + dTTP (R02093, EC 2.7.4.6). Catalysed by nucleoside-diphosphate kinase: ndk.

[Pyrimidine ribonucleotide biosynthesis, UMP => UDP/UTP,CDP/CTP (module M00052, partly present)]
(1) UMP <=> UDP. ATP + UMP <=> ADP + UDP (R00158, EC 2.7.4.22). Catalysed by uridylate kinase: pyrH (MSP5_000475).
(2) UDP <=> UTP. ATP + UDP <=> ADP + UTP (R00156, EC 2.7.4.6). Catalysed by nucleoside-diphosphate kinase: ndk.
(3) UTP => CTP. Reaction R00571 or R00573.
(4) CTP <=> CDP. ATP + CDP <=> ADP + CTP (R00570, EC 2.7.4.6). Catalysed by nucleoside-diphosphate kinase: ndk.

[Further reactions]
- L-Glutamine => Carbamoyl phosphate. 2 ATP + L-Glutamine + HCO3- + H2O <=> 2 ADP + Orthophosphate + L-Glutamate + Carbamoyl phosphate (R00575, EC 6.3.5.5). Catalysed by carbamoyl-phosphate synthase large subunit: carB (MSP5_001524); carbamoyl-phosphate synthase small subunit: carA (MSP5_003226).
- N-Carbamoyl-L-aspartate <=> (S)-Dihydroorotate. (S)-Dihydroorotate + H2O <=> N-Carbamoyl-L-aspartate (R01993, EC 3.5.2.3). Catalysed by dihydroorotase: MSP5_000918, MSP5_002079.
- Orotate + 5-Phospho-alpha-D-ribose 1-diphosphate <=> Orotidine 5'-phosphate. Orotidine 5'-phosphate + Diphosphate <=> Orotate + 5-Phospho-alpha-D-ribose 1-diphosphate (R01870, EC 2.4.2.10). Catalysed by orotate phosphoribosyltransferase: pyrE (MSP5_003298).
- Orotidine 5'-phosphate => UMP. Orotidine 5'-phosphate <=> UMP + CO2 (R00965, EC 4.1.1.23). Catalysed by orotidine-5'-phosphate decarboxylase: pyrF (MSP5_001857).
- UMP => Uridine. UMP + H2O <=> Uridine + Orthophosphate (R00963, EC 3.1.3.5). Catalysed by 5'/3'-nucleotidase: surE (MSP5_000780).
- dUMP => dUDP. ATP + dUMP <=> ADP + dUDP (R02098, EC 2.7.4.9). Catalysed by dTMP kinase: tmk.
- dUMP => Deoxyuridine. dUMP + H2O <=> Deoxyuridine + Orthophosphate (R02102, EC 3.1.3.5). Catalysed by 5'/3'-nucleotidase: surE.
- dTMP => Thymidine. dTMP + H2O <=> Thymidine + Orthophosphate (R01569, EC 3.1.3.5). Catalysed by 5'/3'-nucleotidase: surE.
- dTTP => dTMP. dTTP + H2O <=> dTMP + Diphosphate (R11323, EC 3.6.1.9). Catalysed by nucleoside triphosphate diphosphatase: mazG (MSP5_000852).
- UTP => UMP. UTP + H2O <=> UMP + Diphosphate (R00662, EC 3.6.1.9). Catalysed by nucleoside triphosphate diphosphatase: mazG.
- CTP => CMP. CTP + H2O <=> CMP + Diphosphate (R00515, EC 3.6.1.9). Catalysed by nucleoside triphosphate diphosphatase: mazG.
- CMP => Cytidine. CMP + H2O <=> Cytidine + Orthophosphate (R00511, EC 3.1.3.5). Catalysed by 5'/3'-nucleotidase: surE.
- CMP <=> CDP. ATP + CMP <=> ADP + CDP (R00512, EC 2.7.4.25). Catalysed by CMP/dCMP kinase: cmk (MSP5_001183).
- dCDP <=> dCTP. ATP + dCDP <=> ADP + dCTP (R02326, EC 2.7.4.6). Catalysed by nucleoside-diphosphate kinase: ndk.
- dCMP => Deoxycytidine. dCMP + H2O <=> Deoxycytidine + Orthophosphate (R01664, EC 3.1.3.5). Catalysed by 5'/3'-nucleotidase: surE.
- dCMP <=> dCDP. ATP + dCMP <=> ADP + dCDP (R01665, EC 2.7.4.25). Catalysed by CMP/dCMP kinase: cmk.
- 2'-Deoxy-5-hydroxymethylcytidine-5'-diphosphate => 2'-Deoxy-5-hydroxymethylcytidine-5'-triphosphate. 2'-Deoxy-5-hydroxymethylcytidine-5'-diphosphate + ATP <=> 2'-Deoxy-5-hydroxymethylcytidine-5'-triphosphate + ADP (R00139, EC 2.7.4.6). Catalysed by nucleoside-diphosphate kinase: ndk.
- 2',3'-Cyclic UMP => 3'-UMP. 2',3'-Cyclic UMP + H2O <=> 3'-UMP (R03538, EC 3.1.4.16). Catalysed by 2',3'-cyclic-nucleotide 2'-phosphodiesterase: MSP5_000100.
- 3'-UMP => Uridine. 3'-UMP + H2O <=> Uridine + Orthophosphate (R01877, EC 3.1.3.6). Catalysed by 5'/3'-nucleotidase: surE.
- 2',3'-Cyclic CMP => 3'-CMP. 2',3'-Cyclic CMP + H2O <=> 3'-CMP (R03929, EC 3.1.4.16). Catalysed by 2',3'-cyclic-nucleotide 2'-phosphodiesterase: MSP5_000100.
- 3'-CMP => Cytidine. 3'-CMP + H2O <=> Cytidine + Orthophosphate (R02370, EC 3.1.3.6). Catalysed by 5'/3'-nucleotidase: surE.
